Histidine metabolism - Streptococcus merionis
KEGG pathway smen00340
Organism: Streptococcus merionis (Prokaryotes > Bacteria > Bacilli > Streptococcus)
Genes are placed on KEGG's reference pathway by orthology. The organism may not use every step.
Class: Metabolism > Amino acid metabolism

[Reactions]
L-Histidinol phosphate => L-Histidinol. L-Histidinol phosphate + H2O <=> L-Histidinol + Orthophosphate (R03013, EC 3.1.3.15). Catalysed by histidinol-phosphatase (PHP family): SAMEA4412692_1044.
Urocanate => Dihydrourocanate. Dihydrourocanate + Acceptor <=> Urocanate + Reduced acceptor (R10330, EC 1.3.99.33). Catalysed by urocanate reductase: fccA (SAMEA4412692_1366).
